adenine and adenosine salvage II

Organism: Physcomitrella patens
Source: MossCyc enzyme list, placed on PMN pathways by enzyme name (computationally predicted pathway/genome database)

Identifier: PWY-6605
Synonyms: adenosine nucleosides salvage II
Pathway class: Adenine and Adenosine Salvage
Linked pathways: adenosine -> adenosine nucleotides degradation II
Evidence in the reference record: experimental

Summary (from the reference record of this pathway):
Adenosine nucleotides can be synthesized de novo. In that route AMP (AMP) is synthesized via inosine-5'-phosphate (IMP) and adenylo-succinate, which is converted to AMP by the action of adenylosuccinate lyase (see adenosine nucleotides de novo biosynthesis). Note that the free base adenine or the ribonucleoside adenosine are not produced via the de novo pathway. Many organisms can also recycle adenosine nucleotides by a combination of degradation and salvage pathways. The degradation pathways are responsible for the conversion of the nucleotides to the nucleoside (adenosine) and free base form (adenine), and further degradation to compounds that can be catabolized to basic building blocks (for example, see adenosine nucleotides degradation II). The pathway described here is found in both prokaryotic and eukaryotic organisms. In it the purine nucleoside is first hydrolyzed to ribose and an adenine base by nucleoside hydrolases. The bases are then converted to the mononucleotide form AMP by adenine-guanine phosphoribosyltransferase, which utilizes 5-phospho-α-D-ribose 1-diphosphate. The pathway has been described in both prokaryotes [PMID 4328693, 11027694] and green plants [PMID 861230, 12010467]. Other routes from adenosine to AMP are described in adenine and adenosine salvage I and adenine and adenosine salvage VI.

Reactions in order:
1. H2O + adenosine => D-ribofuranose + adenine (EC 3.2.2.7; ADENOSINE-NUCLEOSIDASE-RXN)
   no enzyme is linked to this step in the database
2. adenine + 5-phospho-α-D-ribose 1-diphosphate => AMP + diphosphate (EC 2.4.2.7; ADENPRIBOSYLTRAN-RXN)
   enzyme: adenine phosphoribosyltransferase, encoded by Pp3c8_16590

Genes (1): Pp3c8_16590
